Pyridoxine 5'-phosphate biosynthesis in Aurantimonas manganoxydans SI85-9A1

Class: Cofactor biosynthesis. Proteins placed by automatic annotation (unreviewed entries).

Sub-pathway: pyridoxine 5'-phosphate from D-erythrose 4-phosphate
Step 4 of 5: 4-hydroxythreonine-4-phosphate dehydrogenase (EC 1.1.1.262). Genes: pdxA (SI859A1_01539, Q1YIE1)
  4-(phosphooxy)-L-threonine + NAD(+) = 3-amino-2-oxopropyl phosphate + CO2 + NADH [RHEA:32275]
Step 5 of 5: pyridoxine 5'-phosphate synthase (EC 2.6.99.2). Genes: pdxJ (SI859A1_01247, Q1YJ72)
  3-amino-2-oxopropyl phosphate + 1-deoxy-D-xylulose 5-phosphate = pyridoxine 5'-phosphate + phosphate + 2 H2O + H(+) [RHEA:15265]
